Organism: Kocuria tytonis. Proteins placed by automatic annotation (unreviewed entries).

Member: assimilatory sulfite reductase (ferredoxin) (EC 1.8.7.1). Genes: C1C97_002430 (A0A495A9T8)
  hydrogen sulfide + 6 oxidized [2Fe-2S]-[ferredoxin] + 3 H2O = sulfite + 6 reduced [2Fe-2S]-[ferredoxin] + 7 H(+) [RHEA:23132]

Pathway: nitrate reduction (assimilation) (nitrogen metabolism) in Kocuria tytonis.
